Organism: Populus trichocarpa
Source: PlantGSEA

Genes (4):
Potri.007G107100, Potri.005G061700, Potri.016G143100, Potri.006G113500

Gene set: KEGG_LARGE_SUBUNIT_RIBOSOMAL_PROTEIN_L17
large subunit ribosomal protein L17
